A KEGG organism pathway
Organism: Athalia rosae (coleseed sawfly) (Eukaryotes > Animals > Insects > Hymenoptera)
Derived from the reference map by orthology, which does not show that the pathway is active here.

## Interactions and regulation (reference wiring, genes placed by orthology)
105693797 [CSNK1E] phosphorylates per.
per activates the complex of 105693797 [CSNK1E] + per.
The complex of 105693797 [CSNK1E] + per changes state to the complex of 105693797 [CSNK1E] + per.
The complex of 105693797 [CSNK1E] + per changes state to the complex of 105693797 [CSNK1E] + per.
The complex of 105693797 [CSNK1E] + per inhibits the complex of cyc + Clk.
The complex of cyc + Clk induces expression of per and Pdp1.
Pdp1 induces expression of Clk and cyc.
The complex of 105689230 [LSM12] + 105683519 [ATXN2] indirectly activates per.

## Genes
105693797: casein kinase I isoform X1 [K08960; EC 2.7.11.1]
per (105691565): period circadian protein isoform X1 [K02633]
105689230: protein LSM12 homolog A-like [K23643]
105683519: ataxin-2 homolog [K23625]
Clk (105685721): circadian locomoter output cycles protein kaput isoform X1 [K02223; EC 2.3.1.48]
cyc (105692556): protein cycle isoform X1 [K02296]
Pdp1 (105689422): hepatic leukemia factor isoform X2 [K09057]
105686041: glycogen synthase kinase-3 beta isoform X1 [K03083; EC 2.7.11.26]

Name of this pathway: Circadian rhythm - fly - Athalia rosae (coleseed sawfly)
KEGG pathway aroa04711
Class: Organismal Systems > Environmental adaptation
